One subsystem of EMBL GEMs Comamonas composti DSM 21721, a genome-scale metabolic model of Comamonas composti DSM 21721: 6 reactions and 7 genes.
The model file names no subsystems; reactions are grouped by the subsystem or pathway that their identifiers have in BiGG, VMH, KEGG or MetaCyc, so a group may be only a fragment of its pathway.

reaction | equation | compartment | EC | gene rule | PMID
Glutaminase | L-Glutamine + H2O => L-Glutamate + Ammonium | periplasm | 6.3.5.5 | WP_051303502.1 | -
Glutamine synthetase | ATP + L-Glutamate + Ammonium => ADP + L-Glutamine + H+ + Phosphate | cytosol | 6.3.1.2 | WP_027015019.1 or WP_027016984.1 | -
Glutaminase | L-Glutamine + H2O => L-Glutamate + Ammonium | cytosol | 6.3.5.5 | WP_051303502.1 | -
Glutamate dehydrogenase  NAD | L-Glutamate + H2O + Nicotinamide adenine dinucleotide => 2-Oxoglutarate + H+ + Nicotinamide adenine dinucleotide - reduced + Ammonium | cytosol | 1.4.1.4 | WP_027014444.1 or WP_027016770.1 | -
Glutamate dehydrogenase (NADP) | L-Glutamate + H2O + Nicotinamide adenine dinucleotide phosphate <=> 2-Oxoglutarate + H+ + Nicotinamide adenine dinucleotide phosphate - reduced + Ammonium | cytosol | 1.4.1.4 | WP_027014444.1 or WP_027016770.1 | -
Glutamate synthase (NADPH) | 2-Oxoglutarate + L-Glutamine + H+ + Nicotinamide adenine dinucleotide phosphate - reduced => 2 L-Glutamate + Nicotinamide adenine dinucleotide phosphate | cytosol | 1.4.1.13 | WP_027014033.1 and WP_027014034.1 | -

Subsystem: Glutamate metabolism